Lipoate biosynthesis in Hathewaya histolytica NCTC503

Genome GCF_901482605.1 (Clostridia); 2 of 3 orthologous groups present.

- LipA, Lipoate synthase (COG0320; EC 2.8.1.8): FGL08_RS13105 (WP_138211191.1, 288 aa)
- LplA, Lipoate-protein ligase A (COG0095; EC 6.3.1.20): FGL08_RS13100 (WP_138211190.1, 326 aa)
Not found in this genome: LipB (COG0321)
